Organism: Bifidobacterium moukalabense DSM 27321. Proteins placed by automatic annotation (unreviewed entries).

Other members. Genes: BMOU_0832 (W4N8K2)

Pathway: GDP-alpha-D-mannose biosynthesis (nucleotide-sugar biosynthesis) in Bifidobacterium moukalabense DSM 27321.
